Metabolic network rhea_ARATH of Arabidopsis thaliana (Mouse-ear cress): one group of reactions.

- prolycopene isomerase: 7,7',9,9'-tetra-cis-lycopene <=> all-trans-lycopene [generic compartment 1]. Genes: CRTISO
- zeta-carotene isomerase: 9,9',15-tri-cis-zeta-carotene <=> 9,9'-di-cis-zeta-carotene [generic compartment 1]. Genes: Z-ISO
- beta-carotene isomerase: 9-cis-beta-carotene <=> all-trans-beta-carotene [generic compartment 1]. Genes: D27

Group: Isomerases: cis-trans-isomerases (EC 5.2)
